Organism: Caballeronia arationis. Proteins placed by automatic annotation (unreviewed entries).

Member: chorismate lyase (EC 4.1.3.40). Genes: ubiC (SAMN05446927_5533, A0A7Z7IA98)
  chorismate = 4-hydroxybenzoate + pyruvate [RHEA:16505]
Member: 4-hydroxybenzoate polyprenyltransferase (EC 2.5.1.39). Genes: ubiA (SAMN05446927_5997, A0A7Z7ICI0)
  all-trans-octaprenyl diphosphate + 4-hydroxybenzoate = 4-hydroxy-3-(all-trans-octaprenyl)benzoate + diphosphate [RHEA:27782]
Member: 2-methoxy-6-polyprenyl-1,4-benzoquinol methylase (EC 2.1.1.201); demethylmenaquinone methyltransferase (EC 2.1.1.163). Genes: ubiE (SAMN05446927_6070, A0A7Z7IB70)
  a 2-methoxy-6-(all-trans-polyprenyl)benzene-1,4-diol + S-adenosyl-L-methionine = a 5-methoxy-2-methyl-3-(all-trans-polyprenyl)benzene-1,4-diol + S-adenosyl-L-homocysteine + H(+) [RHEA:28286]
  a 2-demethylmenaquinol + S-adenosyl-L-methionine = a menaquinol + S-adenosyl-L-homocysteine + H(+) [RHEA:42640]
Member: 4-hydroxy-3-polyprenylbenzoate decarboxylase (EC 4.1.1.98). Genes: ubiD (SAMN05446927_5616, A0A7Z7N4R6)
  a 4-hydroxy-3-(all-trans-polyprenyl)benzoate + H(+) = a 2-(all-trans-polyprenyl)phenol + CO2 [RHEA:41680]
Member: 3-demethylubiquinol 3-O-methyltransferase (EC 2.1.1.64); 2-polyprenyl-6-hydroxyphenol methylase (EC 2.1.1.222). Genes: ubiG (SAMN05446927_4194, A0A7Z7I7Y3)
  a 3-demethylubiquinol + S-adenosyl-L-methionine = a ubiquinol + S-adenosyl-L-homocysteine + H(+) [RHEA:44380]
  a 3-(all-trans-polyprenyl)benzene-1,2-diol + S-adenosyl-L-methionine = a 2-methoxy-6-(all-trans-polyprenyl)phenol + S-adenosyl-L-homocysteine + H(+) [RHEA:31411]
Member: 3-demethoxyubiquinol 3-hydroxylase (EC 1.14.99.60). Genes: coq7 (SAMN05446927_3646, A0A7Z7I7V5)
  a 5-methoxy-2-methyl-3-(all-trans-polyprenyl)benzene-1,4-diol + AH2 + O2 = a 3-demethylubiquinol + A + H2O [RHEA:50908]
Other members. Genes: SAMN05446927_6024 (A0A7Z7IB39), ubiB (SAMN05446927_6067, A0A7Z7IB68), ubiJ (SAMN05446927_6068, A0A7Z7IBC3), ubiK (SAMN05446927_6182, A0A7Z7ICW8), SAMN05446927_3618 (A0A7Z7N3Q5)

Pathway: ubiquinone biosynthesis (cofactor biosynthesis) in Caballeronia arationis.
